Complex: Predicted complex HCN3-HCN4
Organism: Homo sapiens
Complex Portal accession: CPX-21872

Components:
- HCN3 (Potassium/sodium hyperpolarization-activated cyclic nucleotide-gated channel 3, UniProt Q9P1Z3)
- HCN4 (Potassium/sodium hyperpolarization-activated cyclic nucleotide-gated channel 4, UniProt Q9Y3Q4)

hu.MAP: huMAP3_15302.1
Evidence: machine learning method evidence used in automatic assertion (ECO:0008004)